Biosíntesis de Ácidos grasos (PW124591)

Organism: human
Category: Metabolic

Reactions among these elements:
1. acetoacetyl-[acp]  + Hydrogen Ion + NADPH => NADP + (R)-3-hydroxybutanoyl-[acp]; catalysed by 3-oxoacyl-[acyl-carrier-protein] reductase
2. 3-oxo-hexanoyl-[acp]  + Hydrogen Ion + NADPH => (R)-3-hydroxyhexanoyl-[acp]  + NADP; catalysed by 3-oxoacyl-[acyl-carrier-protein] reductase
3. Citrate => Acetyl-CoA; catalysed by ATP-citrate synthase (ACLY)
4. Acetyl-CoA => Malonyl-CoA; catalysed by Acetyl-CoA carboxylase 1 (ACACA)

Proteins:
ATP-citrate synthase (ACLY, P53396); Acetyl-CoA carboxylase 1 (ACACA, Q13085)

Compounds and other labels in the diagram:
(R)-3-hydroxybutanoyl-[acp]; (R)-3-hydroxyhexanoyl-[acp] ; 3-oxo-hexanoyl-[acp] ; acetoacetyl-[acp]; Acetyl-CoA; a holo-[acyl-carrier protein]; a malonyl-[acp]; Biotin; butyryl-[acp] ; Citrate; crotonyl-[acp] ; Malonyl-CoA; Manganese; NADH; NAD  H+; NADP; NADPH; Palmityl-CoA; Transportador de